Xylan degradation in Neobacillus cucumis

Class: Glycan degradation. Proteins placed by automatic annotation (unreviewed entries).

Other members. Genes: CVD27_27095 (A0A2N5H6A4), CVD27_02975 (A0A2N5HS82)
